Valine, leucine and isoleucine degradation - Brachybacterium kimchii
KEGG pathway bki00280
Organism: Brachybacterium kimchii (Prokaryotes > Bacteria > Actinomycetota > Brachybacterium)
The steps and any description are KEGG's general ones. This genome's genes are matched to them by orthology.
Class: Metabolism > Amino acid metabolism

[Reactions]
L-Leucine <=> 4-Methyl-2-oxopentanoate. L-Leucine + 2-Oxoglutarate <=> 4-Methyl-2-oxopentanoate + L-Glutamate (R01090, EC 2.6.1.42). Catalysed by branched-chain amino acid aminotransferase: M4486_02720.
4-Methyl-2-oxopentanoate + Thiamin diphosphate => 3-Methyl-1-hydroxybutyl-ThPP. 4-Methyl-2-oxopentanoate + Thiamin diphosphate <=> 3-Methyl-1-hydroxybutyl-ThPP + CO2 (R07601, EC 1.2.4.4). Catalysed by 2-oxoisovalerate dehydrogenase E1 component subunit alpha: M4486_09990; 2-oxoisovalerate dehydrogenase E1 component subunit beta: M4486_09985.
3-Methyl-1-hydroxybutyl-ThPP + Enzyme N6-(lipoyl)lysine <=> [Dihydrolipoyllysine-residue (2-methylpropanoyl)transferase] S-(3-methylbutanoyl)dihydrolipoyllysine + Thiamin diphosphate (R07602, EC 1.2.4.4). Catalysed by 2-oxoisovalerate dehydrogenase E1 component subunit alpha: M4486_09990; 2-oxoisovalerate dehydrogenase E1 component subunit beta: M4486_09985.
[Dihydrolipoyllysine-residue (2-methylpropanoyl)transferase] S-(3-methylbutanoyl)dihydrolipoyllysine => 3-Methylbutanoyl-CoA + Enzyme N6-(dihydrolipoyl)lysine. 3-Methylbutanoyl-CoA + Enzyme N6-(dihydrolipoyl)lysine <=> CoA + [Dihydrolipoyllysine-residue (2-methylpropanoyl)transferase] S-(3-methylbutanoyl)dihydrolipoyllysine (R04097, EC 2.3.1.168). Catalysed by 2-oxoisovalerate dehydrogenase E2 component (dihydrolipoyl transacylase): M4486_09980.
Enzyme N6-(dihydrolipoyl)lysine => Enzyme N6-(lipoyl)lysine. Enzyme N6-(dihydrolipoyl)lysine + NAD+ <=> Enzyme N6-(lipoyl)lysine + NADH + H+ (R07618, EC 1.8.1.4). Catalysed by dihydrolipoyl dehydrogenase: lpdA (M4486_05315).
Propanoyl-CoA => (S)-Methylmalonyl-CoA. ATP + Propanoyl-CoA + HCO3- <=> ADP + Orthophosphate + (S)-Methylmalonyl-CoA (R01859, EC 6.4.1.3). Catalysed by acetyl-CoA/propionyl-CoA/long-chain acyl-CoA carboxylase, biotin carboxylase, biotin carboxyl carrier protein: M4486_01400; propionyl-CoA/long-chain acyl-CoA carboxylase carboxyl transferase subunit: M4486_01420.
3-Methyl-2-oxobutanoic acid + Thiamin diphosphate => 2-Methyl-1-hydroxypropyl-ThPP. 3-Methyl-2-oxobutanoic acid + Thiamin diphosphate <=> 2-Methyl-1-hydroxypropyl-ThPP + CO2 (R07599, EC 1.2.4.4). Catalysed by 2-oxoisovalerate dehydrogenase E1 component subunit alpha: M4486_09990; 2-oxoisovalerate dehydrogenase E1 component subunit beta: M4486_09985.
2-Methyl-1-hydroxypropyl-ThPP + Enzyme N6-(lipoyl)lysine <=> [Dihydrolipoyllysine-residue (2-methylpropanoyl)transferase] S-(2-methylpropanoyl)dihydrolipoyllysine + Thiamin diphosphate (R07600, EC 1.2.4.4). Catalysed by 2-oxoisovalerate dehydrogenase E1 component subunit alpha: M4486_09990; 2-oxoisovalerate dehydrogenase E1 component subunit beta: M4486_09985.
(S)-3-Methyl-2-oxopentanoic acid + Thiamin diphosphate => 2-Methyl-1-hydroxybutyl-ThPP. (S)-3-Methyl-2-oxopentanoic acid + Thiamin diphosphate <=> 2-Methyl-1-hydroxybutyl-ThPP + CO2 (R07603, EC 1.2.4.4). Catalysed by 2-oxoisovalerate dehydrogenase E1 component subunit alpha: M4486_09990; 2-oxoisovalerate dehydrogenase E1 component subunit beta: M4486_09985.
Enzyme N6-(lipoyl)lysine + 2-Methyl-1-hydroxybutyl-ThPP => [Dihydrolipoyllysine-residue (2-methylpropanoyl)transferase] S-(2-methylbutanoyl)dihydrolipoyllysine + Thiamin diphosphate. 2-Methyl-1-hydroxybutyl-ThPP + Enzyme N6-(lipoyl)lysine <=> [Dihydrolipoyllysine-residue (2-methylpropanoyl)transferase] S-(2-methylbutanoyl)dihydrolipoyllysine + Thiamin diphosphate (R07604, EC 1.2.4.4). Catalysed by 2-oxoisovalerate dehydrogenase E1 component subunit alpha: M4486_09990; 2-oxoisovalerate dehydrogenase E1 component subunit beta: M4486_09985.
[Dihydrolipoyllysine-residue (2-methylpropanoyl)transferase] S-(2-methylbutanoyl)dihydrolipoyllysine => (S)-2-Methylbutanoyl-CoA + Enzyme N6-(dihydrolipoyl)lysine. (S)-2-Methylbutanoyl-CoA + Enzyme N6-(dihydrolipoyl)lysine <=> CoA + [Dihydrolipoyllysine-residue (2-methylpropanoyl)transferase] S-(2-methylbutanoyl)dihydrolipoyllysine (R03174, EC 2.3.1.168). Catalysed by 2-oxoisovalerate dehydrogenase E2 component (dihydrolipoyl transacylase): M4486_09980.
Acetyl-CoA <=> Acetoacetyl-CoA. 2 Acetyl-CoA <=> CoA + Acetoacetyl-CoA (R00238, EC 2.3.1.9). Catalysed by acetyl-CoA C-acetyltransferase: M4486_00245, M4486_15775.
Acetyl-CoA + Acetoacetyl-CoA => (S)-3-Hydroxy-3-methylglutaryl-CoA. (S)-3-Hydroxy-3-methylglutaryl-CoA + CoA <=> Acetyl-CoA + H2O + Acetoacetyl-CoA (R01978, EC 2.3.3.10). Catalysed by hydroxymethylglutaryl-CoA synthase: M4486_02095.
[Dihydrolipoyllysine-residue (2-methylpropanoyl)transferase] S-(2-methylpropanoyl)dihydrolipoyllysine => 2-Methylpropanoyl-CoA + Enzyme N6-(dihydrolipoyl)lysine. 2-Methylpropanoyl-CoA + Enzyme N6-(dihydrolipoyl)lysine <=> CoA + [Dihydrolipoyllysine-residue (2-methylpropanoyl)transferase] S-(2-methylpropanoyl)dihydrolipoyllysine (R02662, EC 2.3.1.168). Catalysed by 2-oxoisovalerate dehydrogenase E2 component (dihydrolipoyl transacylase): M4486_09980.
(S)-Methylmalonate semialdehyde => Methylmalonate. (S)-Methylmalonate semialdehyde + NAD+ + H2O <=> Methylmalonate + NADH + H+ (R03869, EC 1.2.1.3). Catalysed by aldehyde dehydrogenase (NAD+): M4486_15035.
L-Valine <=> 3-Methyl-2-oxobutanoic acid. L-Valine + 2-Oxoglutarate <=> 3-Methyl-2-oxobutanoic acid + L-Glutamate (R01214, EC 2.6.1.42). Catalysed by branched-chain amino acid aminotransferase: M4486_02720.
2-Methyl-3-oxopropanoate => Propanoyl-CoA. 2-Methyl-3-oxopropanoate + CoA + NAD+ <=> Propanoyl-CoA + CO2 + NADH + H+ (R00922, EC 1.2.1.27). Catalysed by malonate-semialdehyde dehydrogenase (acetylating) / methylmalonate-semialdehyde dehydrogenase: M4486_09820.
L-Isoleucine <=> (S)-3-Methyl-2-oxopentanoic acid. L-Isoleucine + 2-Oxoglutarate <=> (S)-3-Methyl-2-oxopentanoic acid + L-Glutamate (R02199, EC 2.6.1.42). Catalysed by branched-chain amino acid aminotransferase: M4486_02720.
